# Carbohydrate metabolism > nucleotide sugar biosynthesis > GDP-D-mannose biosynthesis > GDP-D-mannose pyrophosphohydrolase (NUDT9)

Organism: Oryza sativa ssp. japonica
Source: MapMan bin assignment (PLAZA 5.0)

Genes assigned to this bin (1):
- LOC4337630 (nudix hydrolase 9)

Identifier: 3.13.1.3
Parent bin: Carbohydrate metabolism > nucleotide sugar biosynthesis > GDP-D-mannose biosynthesis
